Pathway: Mitophagy - animal - Natator depressus (flatback sea turtle)
KEGG pathway nds04137
Organism: Natator depressus (flatback sea turtle) (Eukaryotes > Animals > Reptiles > Testudines)
Derived from the reference map by orthology, which does not show that the pathway is active here.
Only part of this genome's gene assignments is listed here.
Class: Cellular Processes > Transport and catabolism

## Interactions and regulation (reference wiring, genes placed by orthology)
Key: -> activation, -| inhibition, => induced expression, =| repressed expression, --- binding, -+- dissociation, ..> indirect effect, -/- lost interaction, ... state change.
AMFR -> the complex of UBA52 group (UBA52, RPS27A, UBC, UBB) + MFN1 group (MFN1, MFN2, RHOT1, RHOT2, FKBP8, TOMM70, 141994609 [FKBP8]) (ubiquitination)
TRAF2 -> the complex of UBA52 group + MFN1 group (ubiquitination)
the complex of PINK1 + TOMM40L/TOMM40 + TOMM70 + TOMM20/TOMM20L + TOMM7 -> SIAH1; ARIH1; BECN1
the complex of PINK1 + TOMM40L/TOMM40 + TOMM70 + TOMM20/TOMM20L + TOMM7 -> PRKN (phosphorylation)
ARIH1 -> the complex of UBA52 group + MFN1 group (ubiquitination)
SIAH1 -> the complex of UBA52 group + MFN1 group (ubiquitination)
PRKN -> the complex of UBA52 group + MFN1 group (ubiquitination)
PRKN -| MFN2
PINK1 -> BCL2L1 (phosphorylation)
HUWE1 -> the complex of UBA52 group + MFN1 group (ubiquitination)
MUL1/141993354 [MUL1] -> the complex of UBA52 group + MFN1 group (ubiquitination)
TBK1 -> SQSTM1; CALCOCO2; OPTN (phosphorylation)
CALCOCO2 --- GABARAPL1 group (GABARAPL1, GABARAP, GABARAPL2, MAP1LC3C, MAP1LC3B, MAP1LC3A, 141975026 [MAP1LC], 141991492 [MAP1LC])
SQSTM1 --- GABARAPL1 group
OPTN --- GABARAPL1 group
USP8 -> PRKN
USP30 -| MFN1 group
MFN1 group --- TAX1BP1; SQSTM1; CALCOCO2; OPTN; NBR1
TAX1BP1 --- GABARAPL1 group
NBR1 --- GABARAPL1 group
CSNK2B -| FUNDC1 (phosphorylation)
FUNDC1 --- GABARAPL1 group
SRC -| FUNDC1 (phosphorylation)
ULK1 -> FUNDC1; BNIP3 (phosphorylation)
BNIP3 --- GABARAPL1 group
EIF2AK3 phosphorylates EIF2S1
EIF2S1 -> ATF4
ATF4 => PRKN
HRAS group (HRAS, KRAS, NRAS, MRAS, RRAS, RRAS2, 141976712 [KRAS]) -> HIF1A (indirect effect)
HIF1A => BNIP3
MAPK10/MAPK8/MAPK9 -> JUN (phosphorylation)
E2F1 => BNIP3
RELA =| BNIP3
FKBP8/141994609 [FKBP8] --- GABARAPL1 group
MUL1/141993354 [MUL1] --- GABARAPL1 group
PHB2 --- GABARAPL1 group
NLRX1 --- GABARAPL1 group
MTX1/MTX3/MTX2 --- GABARAPL1 group
RABGEF1 -> RAB5A/RAB5B/RAB5C
the complex of MON1A/141976203 [MON1] + CCZ1 -> RAB7A/RAB7B
PRKN -> MITF; TFE3 (indirect effect)
FIS1 -> TBC1D15/TBC1D17
TBC1D15/TBC1D17 -> RAB7A/RAB7B

## Genes
HRAS (141988787): GTPase HRas [K02833]
UBA52 (141977648): ubiquitin-large subunit ribosomal protein L40e [K02927]
RPS27A (141985397): ubiquitin-small subunit ribosomal protein S27Ae [K02977]
CSNK2B (141997968): casein kinase II subunit beta [K03115]
TRAF2 (141999857): TNF receptor-associated factor 2 [K03173; EC 2.3.2.27]
EIF2S1 (141989132): translation initiation factor 2 subunit 1 [K03237]
ATF4 (141980329): cyclic AMP-dependent transcription factor ATF-4 [K04374]
MAPK10 (141986243): mitogen-activated protein kinase 8/9/10 (c-Jun N-terminal kinase) [K04440; EC 2.7.11.24]
MAPK8 (141990847): mitogen-activated protein kinase 8/9/10 (c-Jun N-terminal kinase) [K04440; EC 2.7.11.24]
MAPK9 (141991920): mitogen-activated protein kinase 8/9/10 (c-Jun N-terminal kinase) [K04440; EC 2.7.11.24]
JUN (141992945): transcription factor AP-1 [K04448]
TP53 (141979030): tumor protein p53 [K04451]
SIAH1 (141996544): E3 ubiquitin-protein ligase SIAH1 [K04506; EC 2.3.2.27]
PRKN (141985036): parkin [K04556; EC 2.3.2.31]
BCL2L1 (141997607): Bcl-2-like 1 (apoptosis regulator Bcl-X) [K04570]
SP1 (141974807): transcription factor Sp1 [K04684]
RELA (141991431): transcription factor p65 [K04735]
TBK1 (141980667): TANK-binding kinase 1 [K05410; EC 2.7.11.10]
PINK1 (142000843): PTEN induced putative kinase 1 [K05688; EC 2.7.11.1]
SRC (141997778): tyrosine-protein kinase Src [K05704; EC 2.7.10.2]
MFN2 (141974303): mitofusin 2 [K06030; EC 3.6.5.-]
KRAS (141976441): GTPase KRas [K07827]
141976712: GTPase KRas [K07827]
NRAS (141975739): GTPase NRas [K07828]
RRAS (141976595): Ras-related protein R-Ras2 [K07830]
RRAS2 (141988892): Ras-related protein R-Ras2 [K07830]
MRAS (141995739): Ras-related protein M-Ras [K07831]
RHOT1 (141998939): mitochondrial Rho GTPase 1 [K07870; EC 3.6.5.-]
RHOT2 (141994960): mitochondrial Rho GTPase 2 [K07871; EC 3.6.5.-]
RAB5A (141983020): Ras-related protein Rab-5A [K07887]
RAB5B (141975387): Ras-related protein Rab-5B [K07888]
RAB5C (141978541): Ras-related protein Rab-5C [K07889]
RAB7A (141990463): Ras-related protein Rab-7A [K07897; EC 3.6.5.2]
RAB7B (141975482): Ras-related protein Rab-7B [K07898]
HIF1A (141989566): hypoxia-inducible factor 1 alpha [K08268]
BECN1 (141978526): beclin [K08334]
GABARAPL1 (141974831): GABA(A) receptor-associated protein [K08341]
GABARAP (141978853): GABA(A) receptor-associated protein [K08341]
GABARAPL2 (141996745): GABA(A) receptor-associated protein [K08341]
UBC (141999373): ubiquitin B/C [K08770]
UBB (142000233): ubiquitin B/C [K08770]
EIF2AK3 (141986871): eukaryotic translation initiation factor 2-alpha kinase 3 [K08860; EC 2.7.11.1]
TFE3 (141976358): transcription factor E3 [K09105]
FOXO3 (141984810): forkhead box protein O3 [K09408]
MITF (141990382): microphthalmia-associated transcription factor [K09455]
FKBP8 (141977649): FK506-binding protein 8 [K09574; EC 5.2.1.8]
141994609: FK506-binding protein 8 [K09574; EC 5.2.1.8]
141975026: microtubule-associated protein 1 light chain [K10435]
MAP1LC3C (141984117): microtubule-associated protein 1 light chain [K10435]
141991492: microtubule-associated protein 1 light chain [K10435]
MAP1LC3B (141996663): microtubule-associated protein 1 light chain [K10435]
MAP1LC3A (141997396): microtubule-associated protein 1 light chain [K10435]
HUWE1 (141976468): E3 ubiquitin-protein ligase HUWE1 [K10592; EC 2.3.2.26]
AMFR (141996489): E3 ubiquitin-protein ligase AMFR [K10636; EC 2.3.2.36]
TOMM40L (141976999): mitochondrial import receptor subunit TOM40 [K11518]
TOMM40 (141977431): mitochondrial import receptor subunit TOM40 [K11518]
USP8 (141995293): ubiquitin carboxyl-terminal hydrolase 8 [K11839; EC 3.4.19.12]
USP30 (141999387): ubiquitin carboxyl-terminal hydrolase 30 [K11851; EC 3.4.19.12]
ARIH1 (141995077): ariadne-1 [K11968; EC 2.3.2.31]
NLRX1 (141975847): NLR family member X1 [K12653]
141975159: transitional endoplasmic reticulum ATPase [K13525]
VCP (141987153): transitional endoplasmic reticulum ATPase [K13525]
SQSTM1 (141991903): sequestosome 1 [K14381]
BNIP3 (141991079): BCL2/adenovirus E1B 19 kDa protein-interacting protein 3 [K15464]
141993354: E3 ubiquitin-protein ligase MUL1 [K15688; EC 2.3.2.27]
MUL1 (142000657): E3 ubiquitin-protein ligase MUL1 [K15688; EC 2.3.2.27]
PHB2 (141974515): prohibitin 2 [K17081]
E2F1 (141997845): transcription factor E2F1 [K17454]
TOMM70 (141999660): mitochondrial import receptor subunit TOM70 [K17768]
TOMM20 (141984103): mitochondrial import receptor subunit TOM20 [K17770]
TOMM20L (141990222): mitochondrial import receptor subunit TOM20 [K17770]
TOMM7 (141981705): mitochondrial import receptor subunit TOM7 [K17771]
MTX1 (141977338): metaxin [K17776]
MTX3 (141987380): metaxin [K17776]
MTX2 (141996009): metaxin [K17776]
ATG9A (141995695): autophagy-related protein 9 [K17907]
FIS1 (141978931): mitochondrial fission 1 protein [K17969]
FUNDC1 (141996911): FUN14 domain-containing protein 1 [K17986]
NBR1 (141978651): next to BRCA1 gene 1 protein [K17987]
TBC1D17 (141976446): TBC1 domain family member 17 [K19945]
OPTN (141980896): optineurin [K19946]
RABGEF1 (142000519): Rab5 GDP/GTP exchange factor [K20131]
TBC1D15 (141980628): TBC1 domain family member 15 [K20168]
141976203: vacuolar fusion protein MON1 [K20195]
MON1A (141991539): vacuolar fusion protein MON1 [K20195]
TAX1BP1 (141983043): Tax1-binding protein 1 [K21347]
CALCOCO2 (141978690): calcium-binding and coiled-coil domain-containing protein 2 [K21348]
MFN1 (141993828): mitofusin 1 [K21356; EC 3.6.5.-]
ULK1 (141999629): serine/threonine-protein kinase ULK1 [K21357; EC 2.7.11.1]
CCZ1 (141994386): vacuolar fusion protein CCZ1, animal type [K27045]
